Organism: Blastococcus saxobsidens. Proteins placed by automatic annotation (unreviewed entries).

Sub-pathway: phosphatidylethanolamine from CDP-diacylglycerol
Step 2 of 2: phosphatidylserine decarboxylase (EC 4.1.1.65). Genes: psd (BKA19_2615, A0A4Q7Y9A0)
  a 1,2-diacyl-sn-glycero-3-phospho-L-serine + H(+) = a 1,2-diacyl-sn-glycero-3-phosphoethanolamine + CO2 [RHEA:20828]

Pathway: phosphatidylethanolamine biosynthesis (phospholipid metabolism) in Blastococcus saxobsidens.
